Organism: Micromonas pusilla CCMP1545
Source: MpusillaCyc enzyme list, placed on PMN pathways by enzyme name (computationally predicted pathway/genome database)

Reaction steps:
1. H2O + α-D-glucopyranose 1-phosphate => phosphate + D-glucopyranose (EC 3.1.3.10; location: periplasm (sensu Gram-negative Bacteria), cytosol)
   no enzyme is linked to this step in the database
2. a ubiquinone [inner membrane (sensu Gram-negative Bacteria)] + D-glucopyranose [out] => a ubiquinol [inner membrane (sensu Gram-negative Bacteria)] + D-glucono-1,5-lactone [out] (EC 1.1.5.2; location: inner membrane (sensu Gram-negative Bacteria))
   no enzyme is linked to this step in the database
3. D-glucono-1,5-lactone + H2O => H+ + D-gluconate (EC 3.1.1.17; spontaneous)
4. D-glucopyranose + ATP => D-glucopyranose 6-phosphate + ADP + H+ (EC 2.7.1.1, 2.7.1.2)
   enzyme: hexokinase, encoded by MICPUC2.PG.C_SCAFFOLD_5000284, MICPUC2.EUGENE.0000020620
   enzyme: glucokinase, encoded by MICPUC2.GENEWISE1.C_30961
   follows step 1
5. α-D-glucopyranose 1-phosphate <=> D-glucopyranose 6-phosphate (EC 5.4.2.2)
   enzyme: phosphoglucomutase, encoded by MICPUC2.GENEWISE1PLUS.C_20813, MICPUC2._KG.C_20035

Genes (5): MICPUC2.PG.C_SCAFFOLD_5000284, MICPUC2.EUGENE.0000020620, MICPUC2.GENEWISE1.C_30961, MICPUC2.GENEWISE1PLUS.C_20813, MICPUC2._KG.C_20035

This is the pathway glucose and glucose-1-phosphate degradation

Identifier: GLUCOSE1PMETAB-PWY
Pathway class: Sugar Degradation
Linked pathways: α-D-glucopyranose 1-phosphate -> glycogen degradation I -> D-galactose degradation I (Leloir pathway)
Evidence in the reference record: experimental

Summary (from the reference record of this pathway):
General Background

It is well known that Escherichia coli can use glucose as a sole source of carbon and energy. The D isomer of glucose is widely found in nature and the β-D-glucopyranose anomer is predominant in aqueous solution [Franks87]. Exogenous β-D-glucopyranose enters the cell through outer membrane porins and is then actively transported into the cell via the inner membrane phosphotransferase system (PTS) which transforms it into β-D-glucose 6-phosphate as it crosses the cell membrane. β-D-glucose 6-phosphate is also produced biosynthetically during gluconeogenesis. β-D-glucose 6-phosphate is one of the basic precursor metabolites for biosynthetic pathways. It is also a substrate for the central degradative pathways glycolysis and the pentose phosphate cycle.

Escherichia coli can also grow on exogenously supplied glucose-1-phosphate (minimal medium containing glucose 1-phosphate) as sole carbon source [PMID 1648777]. Endogenous α-D-glucopyranose 1-phosphate is an intermediate in the metabolism of glycogen and D-galactose. It is a building block for the sugar nucleotide UDP-α-D-glucose, which is used in some biosynthetic pathways. Reviewed by Mayer, C. and W. Boos in [ECOSAL] (see below).

About This Pathway

The dashed line connecting D-glucose with β-D-glucopyranose is meant to show that the pathway is possible, but incompletely defined. The anomeric form (α or β) of the D-glucose product of EC 3.1.3.10 is not specified by the EC and it was not found in the literature for the indicated phosphatases. However, if α-D-glucopyranose is produced, it may either spontaneously convert to β-D-glucopyranose, or Escherichia coli aldose-1-epimerase (mutarotase, EC 5.1.3.3) could convert it to β-D-glucopyranose [PMID 7966338] and in [PMID 4711601].

Substrates β-D-glucopyranose and α-D-glucopyranose 1-phosphate may be derived from exogenous sources, or endogenously produced, as indicated by the input pathway links. In general, the ability to utilize sugars and their modes of utilization are strain-dependent in Escherichia coli.

Exogenous β-D-glucopyranose uptake via the PTS curbs the utilization of other exogenous sugars, which is known as the glucose effect. This effect is lost if β-D-glucopyranose becomes limiting. Under these conditions β-D-glucopyranose can also enter the cell without phosphorylation, via outer membrane porins and the Mgl ABC transporter (not shown).

Endogenous β-D-glucopyranose can be produced by pathways for the degradation of glucose-containing disaccharides such as maltose (see pathway glycogen degradation I) α,α-trehalose, α-lactose and melibiose, as shown in the pathway links. In contrast to exogenous β-D-glucopyranose which is phosphorylated by the PTS, endogenous β-D-glucopyranose is phosphorylated by glucokinase before entering central metabolism, as shown in the pathway links (in [PMID 9023215]). More recently, a role for glucokinase and glucose in a complex regulatory mechanism for maltose utilization involving Glk, MalT, Mlc and PtsG has been proposed [PMID 19028900].

It is possible that high levels of β-D-glucopyranose could accumulate inside the cell under certain conditions. It has been shown that the maltose acetyltransferase product of gene maa efficiently acetylates both maltose and β-D-glucopyranose (not shown). Evidence suggests that acetylation could be a detoxification mechanism in which acetylated β-D-glucopyranose diffuses from the cell [PMID 7012137, 1856235].

There is evidence that β-D-glucopyranose can be oxidized to D-glucono-1,5-lactone (glucono-δ-lactone) by inner membrane glucose dehydrogenase. However, the fate of the D-glucono-1,5-lactone remains unclear. It has been reported that membrane vesicles from glucose-grown Escherichia coli oxidized glucose to gluconate in the presence of pyrroloquinoline quinone, a cofactor for glucose dehydrogenase [PMID 3926746]. A gluconolactonase (EC 3.1.1.17) has been partially characterized in Escherichia coli, but its D-gluconate product was not specifically identified [PMID 4625870] and no gene encoding this enzyme has been identified. D-gluconate can be degraded by a glucose utilization pathway that was described early [PMID 14882337], as shown in the pathway link. In addition, more recent work suggested possible excretion of D-gluconate although this compound was not specifically identified [PMID 20215780].

α-D-glucopyranose 1-phosphate is reversibly converted by phosphoglucomutase to α-D-glucose 6-phosphate. α-D-glucopyranose 1-phosphate is used in glycogen biosynthesis (see glycogen biosynthesis I (from ADP-D-Glucose)) and is produced during glycogen degradation (see glycogen degradation I). α-D-glucose 6-phosphate may spontaneously convert to β-D-glucose 6-phosphate in the physiological pH range [PMID 14275652]. In addition, a glucose-6-phosphate 1-epimerase had been identified in Escherichia coli ATCC 9637 that could catalyze this production of β-D-glucose 6-phosphate.

Several phosphatases may catalyze the production of D-glucose (anomeric form unspecified) from α-D-glucopyranose 1-phosphate. The product of gene agp is a periplasmic enzyme that scavenges glucose and allows Escherichia coli to grow with glucose-1-phosphate as sole carbon source [PMID 1648777] and in [PMID 12782623].

Reviewed in Mayer, C. and W. Boos (2005) "Hexose/Pentose and Hexitol/Pentitol Metabolism." EcoSal module 3.4.1 [ECOSAL].
